Ligases: forming carbon-nitrogen bonds (EC 6.3) in the metabolic network rhea_XENTR of Xenopus tropicalis (Western clawed frog) (Silurana tropicalis)

- glutaminyl-tRNA synthase (glutamine-hydrolyzing): L-glutamyl-tRNA(Gln) + ATP + L-glutamine + H2O <=> ADP + L-glutamate + L-Glutaminyl-tRNA(Gln) + phosphate [generic compartment 1]. Genes: qrsl1. EC 6.3.5.7
- argininosuccinate synthase: diphosphate + AMP + Argininosuccinic acid <=> L-aspartate + ATP + L-citrulline [generic compartment 1]. Genes: ass1. EC 6.3.4.5
- adenylosuccinate synthase: IMP + GTP + L-aspartate + 2 H(+) <=> GDP + N6-(1,2-Dicarboxyethyl)-AMP + phosphate [generic compartment 1]. Genes: adss2 or TGas055l19.1 or adss1. EC 6.3.4.4
